# O-Antigen repeat unit biosynthesis - Lacibacter sediminis
KEGG pathway lacs00542
Organism: Lacibacter sediminis (Prokaryotes > Bacteria > Bacteroidota > Lacibacter)
The steps and any description are KEGG's general ones. This genome's genes are matched to them by orthology.
Class: Metabolism > Glycan biosynthesis and metabolism

O-antigen is a repetitive glycan polymer synthesized as the most variable part in the lipopolysaccharide (LPS) biosynthesis (map00541). Structural diversity of O-antigen repeat units results from genetic diversity as summarized here for completely sequenced Escherichia coli genomes, many of which are for pathogenic strains.

## Genes
  H4075_18615: undecaprenyl/decaprenyl-phosphate alpha-N-acetylglucosaminyl 1-phosphate transferase [K02851; EC 2.7.8.33, 2.7.8.35]
